Pathway: Novobiocin biosynthesis - Haloplanus rubicundus CBA1112
KEGG pathway haq00401
Organism: Haloplanus rubicundus CBA1112 (Prokaryotes > Archaea > Methanobacteriota > Haloplanus)
The steps and any description are KEGG's general ones. This genome's genes are matched to them by orthology.
Class: Metabolism > Biosynthesis of other secondary metabolites

## Reactions
* L-Tyrosine <=> 3-(4-Hydroxyphenyl)pyruvate. L-Tyrosine + 2-Oxoglutarate <=> 3-(4-Hydroxyphenyl)pyruvate + L-Glutamate (R00734, EC 2.6.1.1, 2.6.1.9). Catalysed by aspartate aminotransferase: DU484_06835, DU484_10625, DU484_11845; histidinol-phosphate aminotransferase: DU484_09030.
* Prephenate => 3-(4-Hydroxyphenyl)pyruvate. Prephenate + NAD+ <=> 3-(4-Hydroxyphenyl)pyruvate + CO2 + NADH + H+ (R01728, EC 1.3.1.12). Catalysed by prephenate dehydrogenase: DU484_09290.
